Glyoxylate cycle in Puccinia striiformis f. sp. tritici PST-78

Class: Carbohydrate metabolism. Proteins placed by automatic annotation (unreviewed entries).

Sub-pathway: (S)-malate from isocitrate
Step 2 of 2: malate synthase (EC 2.3.3.9). Genes: PSTG_02370 (A0A0L0VZP8)
  glyoxylate + acetyl-CoA + H2O = (S)-malate + CoA + H(+) [RHEA:18181]
